Pathway: O-Antigen nucleotide sugar biosynthesis - Paracoccus stylophorae
KEGG pathway pstl00541
Organism: Paracoccus stylophorae (Prokaryotes > Bacteria > Alphaproteobacteria > Paracoccus)
Projected from a reference pathway through KEGG orthologs, so not all of it need apply to this organism.
Class: Metabolism > Glycan biosynthesis and metabolism

[dTDP-L-Rha biosynthesis, Glc-1P => dTDP-L-Rha (module M00793, complete in this genome)]
Step 1: D-Glucose 1-phosphate => dTDP-glucose. dTTP + D-Glucose 1-phosphate <=> Diphosphate + dTDP-glucose (R02328, EC 2.7.7.24). Catalysed by glucose-1-phosphate thymidylyltransferase: rfbA (JHW45_14300).
Step 2: dTDP-glucose => dTDP-4-oxo-6-deoxy-D-glucose. dTDP-glucose <=> dTDP-4-oxo-6-deoxy-D-glucose + H2O (R06513, EC 4.2.1.46). Catalysed by dTDP-glucose 4,6-dehydratase: rfbB (JHW45_14310).
Step 3: dTDP-4-oxo-6-deoxy-D-glucose <=> dTDP-4-dehydro-beta-L-rhamnose (R06514, EC 5.1.3.13). Catalysed by dTDP-4-dehydrorhamnose 3,5-epimerase: rfbC (JHW45_14315).
Step 4: dTDP-4-dehydro-beta-L-rhamnose => dTDP-L-rhamnose. dTDP-L-rhamnose + NADP+ <=> dTDP-4-dehydro-beta-L-rhamnose + NADPH + H+ (R02777, EC 1.1.1.133). Catalysed by dTDP-4-dehydrorhamnose reductase: rfbD (JHW45_14305).

[Further reactions]
  UDP-glucose => UDP-glucuronate. UDP-glucose + H2O + 2 NAD+ <=> UDP-glucuronate + 2 NADH + 2 H+ (R00286, EC 1.1.1.22). Catalysed by UDPglucose 6-dehydrogenase: JHW45_16935.
  CDP-3,6-dideoxy-D-glucose <=> CDP-3,6-dideoxy-D-mannose (R04266, EC 5.1.3.10). Catalysed by CDP-paratose 2-epimerase: JHW45_17635.
  D-Mannose 1-phosphate <=> GDP-mannose. GTP + D-Mannose 1-phosphate <=> Diphosphate + GDP-mannose (R00885, EC 2.7.7.13). Catalysed by mannose-1-phosphate guanylyltransferase / mannose-6-phosphate isomerase: JHW45_12650.
  D-Glucose 1-phosphate <=> UDP-glucose. UTP + D-Glucose 1-phosphate <=> Diphosphate + UDP-glucose (R00289, EC 2.7.7.9). Catalysed by UTP--glucose-1-phosphate uridylyltransferase: JHW45_01615.
  N-Acetyl-alpha-D-glucosamine 1-phosphate => UDP-N-acetyl-alpha-D-glucosamine. UTP + N-Acetyl-alpha-D-glucosamine 1-phosphate <=> Diphosphate + UDP-N-acetyl-alpha-D-glucosamine (R00416, EC 2.7.7.23). Catalysed by bifunctional UDP-N-acetylglucosamine pyrophosphorylase / glucosamine-1-phosphate N-acetyltransferase: glmU (JHW45_09620).

[Other genes on the map]
  galE (JHW45_01620): UDP-glucose 4-epimerase GalE [K01784; EC 5.1.3.2]
  JHW45_05200: UDP-galactopyranose mutase [K01854; EC 5.4.99.9]
  JHW45_01645: phosphomannomutase [K01840; EC 5.4.2.8]

[Modules complete in this genome]
  dTDP-L-Rha biosynthesis, Glc-1P => dTDP-L-Rha (M00793)
